(R)-mevalonate degradation in Riemerella anatipestifer ATCC 11845 = DSM 15868

Class: Metabolic intermediate metabolism. Proteins placed by automatic annotation (unreviewed entries).

Sub-pathway: (S)-3-hydroxy-3-methylglutaryl-CoA from (R)-mevalonate
Step 1 of 1: hydroxymethylglutaryl-CoA reductase (EC 1.1.1.88). Genes: RA0C_1861 (E4TD67)
  (R)-mevalonate + 2 NAD(+) + CoA = (3S)-3-hydroxy-3-methylglutaryl-CoA + 2 NADH + 2 H(+) [RHEA:14833]
